Bbs10
Organism: Rattus norvegicus (translated from human by orthology)
Evidence: text mining, prediction, high-throughput screens or automatic expansion of pathway diagrams; not curated as such by hand
Identifier: F7EKF1

Text-mined or predicted regulation:
- Transcription factors without a cited paper, each regulates transcription of Bbs10: A0A8I5ZMQ8, Ets1, Fos, Foxa1, Gata2, Tfap2c [PAZAR, DoRothEA confidence D]; Spi1 [ENCODE-proximal, JASPAR, PAZAR, DoRothEA confidence C]